L-arginine biosynthesis in Paenibacillus wynnii

Class: Amino-acid biosynthesis. Proteins placed by automatic annotation (unreviewed entries).

Sub-pathway: N(2)-acetyl-L-ornithine from L-glutamate
Step 1 of 4: amino-acid N-acetyltransferase (EC 2.3.1.1); glutamate N-acetyltransferase (EC 2.3.1.35). Genes: argJ (PWYN_14540, A0A098MCX2)
  L-glutamate + acetyl-CoA = N-acetyl-L-glutamate + CoA + H(+) [RHEA:24292]
  N(2)-acetyl-L-ornithine + L-glutamate = N-acetyl-L-glutamate + L-ornithine [RHEA:15349]
Step 2 of 4: acetylglutamate kinase (EC 2.7.2.8). Genes: argB (PWYN_14545, A0A098MEE5)
  N-acetyl-L-glutamate + ATP = N-acetyl-L-glutamyl 5-phosphate + ADP [RHEA:14629]
Step 3 of 4: N-acetyl-gamma-glutamyl-phosphate reductase (EC 1.2.1.38). Genes: argC (PWYN_14535, A0A098MCX6)
  N-acetyl-L-glutamate 5-semialdehyde + phosphate + NADP(+) = N-acetyl-L-glutamyl 5-phosphate + NADPH + H(+) [RHEA:21588]
Step 4 of 4: acetylornithine transaminase (EC 2.6.1.11). Genes: argD (PWYN_14550, A0A098MFV5)
  N(2)-acetyl-L-ornithine + 2-oxoglutarate = N-acetyl-L-glutamate 5-semialdehyde + L-glutamate [RHEA:18049]

Sub-pathway: carbamoyl phosphate from bicarbonate
Step 1 of 1: carbamoyl-phosphate synthase (glutamine-hydrolyzing) (EC 6.3.5.5); carbamoyl-phosphate synthase (ammonia) (EC 6.3.4.16). Genes: carB (PWYN_26470, A0A098M7S5)
  hydrogencarbonate + L-glutamine + 2 ATP + H2O = carbamoyl phosphate + L-glutamate + 2 ADP + phosphate + 2 H(+) [RHEA:18633]
  hydrogencarbonate + NH4(+) + 2 ATP = carbamoyl phosphate + 2 ADP + phosphate + 2 H(+) [RHEA:18029]

Sub-pathway: L-arginine from L-ornithine and carbamoyl phosphate
Step 2 of 3: argininosuccinate synthase (EC 6.3.4.5). Genes: argG (PWYN_14560, A0A098MCY1)
  L-citrulline + L-aspartate + ATP = 2-(N(omega)-L-arginino)succinate + AMP + diphosphate + H(+) [RHEA:10932]
Step 3 of 3: argininosuccinate lyase (EC 4.3.2.1). Genes: argH (PWYN_14565, A0A098MCX7)
  2-(N(omega)-L-arginino)succinate = fumarate + L-arginine [RHEA:24020]

Not placed at a step:
Other members. Genes: argR (PWYN_25775, A0A098M5W7)
